Methionine Metabolism in Caldanaerobacter subterraneus subsp tengcongensis MB4
Subsystem of EMBL GEMs Caldanaerobacter subterraneus subsp tengcongensis MB4, a genome-scale metabolic model of Caldanaerobacter subterraneus subsp tengcongensis MB4. It holds 12 reactions and 6 genes.
The model file names no subsystems; reactions are grouped by the subsystem or pathway that their identifiers have in BiGG, VMH, KEGG or MetaCyc, so a group may be only a fragment of its pathway.

reaction | equation | compartment | EC | gene rule | PMID
Homoserine O trans acetylase | Acetyl-CoA + L-Homoserine ⇌ Coenzyme A + O Acetyl L homoserine | cytosol | 2.3.1.31 | WP_011026244.1 | -
O acetylhomoserine  thiol  lyase | Hydrogen sulfide + O Acetyl L homoserine → Acetate + H+ + L-Homocysteine | cytosol | 2.5.1.49 | WP_011025811.1 or WP_011026244.1 | -
Methionine synthase | 5-Methyltetrahydrofolate + L-Homocysteine → H+ + L-Methionine + 5,6,7,8-Tetrahydrofolate | cytosol | 2.1.1.13 | WP_011025300.1 or WP_011025992.1 | -
Methionine adenosyltransferase | ATP + H2O + L-Methionine → S-Adenosyl-L-methionine + Phosphate + Diphosphate | cytosol | 2.5.1.6 | WP_011024919.1 | -
Cytosine 5 methyltransferase | S-Adenosyl-L-methionine + Cytosine ⇌ S-Adenosyl-L-homocysteine + H+ + 5-Methylcytosine | cytosol | 2.1.1.37 | - | -
Methionine g lyase | H2O + L-Methionine → 2-Oxobutanoate + Ammonium + Methanethiol | cytosol | 4.4.1.11 | WP_011025811.1 or WP_081427410.1 | -
Metb1 | L-Cysteine + O Acetyl L homoserine → Acetate + L-Cystathionine + H+ | cytosol | 2.5.1.48 | WP_011025811.1 | -
Cystathionine g lyase | L-Cystathionine + H2O → 2-Oxobutanoate + L-Cysteine + Ammonium | cytosol | 4.4.1.1 | WP_081427410.1 | -
O-succinylhomoserine lyase (L-cysteine) | L-Cysteine + O-Succinyl-L-homoserine → L-Cystathionine + H+ + Succinate | cytosol | 2.5.1.48 | WP_011025811.1 or WP_011026244.1 or WP_081427410.1 | -
Homoserine O-succinyltransferase | L-Homoserine + Succinyl-CoA → Coenzyme A + O-Succinyl-L-homoserine | cytosol | 2.3.1.46 | - | -
O-succinylhomoserine lyase (H2S) | Hydrogen sulfide + O-Succinyl-L-homoserine → H+ + L-Homocysteine + Succinate | cytosol | 2.5.1.48 | WP_011025811.1 or WP_011026244.1 or WP_081427410.1 | -
O succinylhomoserine lyase  elimination   reversible | H2O + O-Succinyl-L-homoserine → 2-Oxobutanoate + H+ + Ammonium + Succinate | cytosol | 4.2.99.9 | WP_011025811.1 or WP_081427410.1 | -

Genes: WP_011025811.1, WP_011026244.1, WP_081427410.1, WP_011024919.1, WP_011025300.1, WP_011025992.1